Organism: Rattus norvegicus (translated from human by orthology)
Evidence: text mining, prediction, high-throughput screens or automatic expansion of pathway diagrams; not curated as such by hand

Text-mined or predicted regulation:
Transcription factors without a cited paper, each regulates transcription of [this gene product]: A0A8I5ZMQ8 [ENCODE-distal, PAZAR, DoRothEA confidence D]; A6K0R2, Adnp, Mafg, Smad4, Terf1 [ReMap, DoRothEA confidence D]; Ebf1, Ep300, Max, Nfkb1, Pax5, Spi1, Tcf12 [ENCODE-distal]; Egr1, Fos, Foxa1, Foxp1, Hnf4a, Tfap2c [PAZAR, DoRothEA confidence D]; Maff [ENCODE-proximal]

Target: Tmem40
Identifier: A0A8I6A5F4